L-lysine biosynthesis via DAP pathway in Mycolicibacterium parafortuitum

Class: Amino-acid biosynthesis. Proteins placed by automatic annotation (unreviewed entries).

Sub-pathway: (S)-tetrahydrodipicolinate from L-aspartate
Step 1 of 4: aspartate kinase (EC 2.7.2.4). Genes: MPP7335_00440 (A0A375YC60)
  L-aspartate + ATP = 4-phospho-L-aspartate + ADP [RHEA:23776]
Step 2 of 4: aspartate-semialdehyde dehydrogenase (EC 1.2.1.11). Genes: asd (MPP7335_00439, A0A375YC84)
  L-aspartate 4-semialdehyde + phosphate + NADP(+) = 4-phospho-L-aspartate + NADPH + H(+) [RHEA:24284]
Step 3 of 4: 4-hydroxy-tetrahydrodipicolinate synthase (EC 4.3.3.7). Genes: dapA (MPP7335_03199, A0A375YJX9)
  L-aspartate 4-semialdehyde + pyruvate = (2S,4S)-4-hydroxy-2,3,4,5-tetrahydrodipicolinate + H2O + H(+) [RHEA:34171]
Step 4 of 4: 4-hydroxy-tetrahydrodipicolinate reductase (EC 1.17.1.8). Genes: dapB (MPP7335_03188, A0A375YJX3)
  (S)-2,3,4,5-tetrahydrodipicolinate + NAD(+) + H2O = (2S,4S)-4-hydroxy-2,3,4,5-tetrahydrodipicolinate + NADH + H(+) [RHEA:35323]
  (S)-2,3,4,5-tetrahydrodipicolinate + NADP(+) + H2O = (2S,4S)-4-hydroxy-2,3,4,5-tetrahydrodipicolinate + NADPH + H(+) [RHEA:35331]

Sub-pathway: LL-2,6-diaminopimelate from (S)-tetrahydrodipicolinate (succinylase route)
Step 1 of 3: 2,3,4,5-tetrahydropyridine-2,6-dicarboxylate N-succinyltransferase (EC 2.3.1.117). Genes: dapD (MPP7335_05255, A0A375YQR6)
  (S)-2,3,4,5-tetrahydrodipicolinate + succinyl-CoA + H2O = (S)-2-succinylamino-6-oxoheptanedioate + CoA [RHEA:17325]

Sub-pathway: DL-2,6-diaminopimelate from LL-2,6-diaminopimelate
Step 1 of 1: diaminopimelate epimerase (EC 5.1.1.7). Genes: dapF (MPP7335_03265, A0A375YKE1)
  (2S,6S)-2,6-diaminopimelate = meso-2,6-diaminopimelate [RHEA:15393]

Sub-pathway: L-lysine from DL-2,6-diaminopimelate
Step 1 of 1: diaminopimelate decarboxylase (EC 4.1.1.20). Genes: lysA (MPP7335_05127, A0A375YQQ9)
  meso-2,6-diaminopimelate + H(+) = L-lysine + CO2 [RHEA:15101]
